Organism: Sulfuritortus calidifontis. Proteins placed by automatic annotation (unreviewed entries).

Sub-pathway: menaquinol from 1,4-dihydroxy-2-naphthoate
Step 2 of 2: demethylmenaquinone methyltransferase (EC 2.1.1.163); 2-methoxy-6-polyprenyl-1,4-benzoquinol methylase (EC 2.1.1.201). Genes: ubiE (EDC61_11924, A0A4R3JRK2)
  a 2-demethylmenaquinol + S-adenosyl-L-methionine = a menaquinol + S-adenosyl-L-homocysteine + H(+) [RHEA:42640]
  a 2-methoxy-6-(all-trans-polyprenyl)benzene-1,4-diol + S-adenosyl-L-methionine = a 5-methoxy-2-methyl-3-(all-trans-polyprenyl)benzene-1,4-diol + S-adenosyl-L-homocysteine + H(+) [RHEA:28286]

Pathway: menaquinone biosynthesis (quinol/quinone metabolism) in Sulfuritortus calidifontis.
